UMP biosynthesis via de novo pathway in Sinimarinibacterium flocculans

Class: Pyrimidine metabolism. Proteins placed by automatic annotation (unreviewed entries).

Sub-pathway: (S)-dihydroorotate from bicarbonate
Step 1 of 3: carbamoyl-phosphate synthase (glutamine-hydrolyzing) (EC 6.3.5.5); glutaminase (EC 3.5.1.2). Genes: carA (C8D93_109178, A0A318E9W4)
  hydrogencarbonate + L-glutamine + 2 ATP + H2O = carbamoyl phosphate + L-glutamate + 2 ADP + phosphate + 2 H(+) [RHEA:18633]
  L-glutamine + H2O = L-glutamate + NH4(+) [RHEA:15889]
Step 1 of 3: carbamoyl-phosphate synthase (glutamine-hydrolyzing) (EC 6.3.5.5); carbamoyl-phosphate synthase (ammonia) (EC 6.3.4.16). Genes: carB (C8D93_109179, A0A318E930)
  hydrogencarbonate + L-glutamine + 2 ATP + H2O = carbamoyl phosphate + L-glutamate + 2 ADP + phosphate + 2 H(+) [RHEA:18633]
  hydrogencarbonate + NH4(+) + 2 ATP = carbamoyl phosphate + 2 ADP + phosphate + 2 H(+) [RHEA:18029]
Step 2 of 3: aspartate carbamoyltransferase (EC 2.1.3.2). Genes: pyrB (C8D93_108206, A0A318E4V1)
  carbamoyl phosphate + L-aspartate = N-carbamoyl-L-aspartate + phosphate + H(+) [RHEA:20013]

Sub-pathway: orotate from (S)-dihydroorotate (quinone route)
Step 1 of 1: dihydroorotate dehydrogenase (quinone) (EC 1.3.5.2). Genes: pyrD (C8D93_104296, A0A318EAM1)
  (S)-dihydroorotate + a quinone = orotate + a quinol [RHEA:30187]

Sub-pathway: UMP from orotate
Step 1 of 2: orotate phosphoribosyltransferase (EC 2.4.2.10). Genes: pyrE (C8D93_102536, A0A318EDP3)
  orotidine 5'-phosphate + diphosphate = orotate + 5-phospho-alpha-D-ribose 1-diphosphate [RHEA:10380]
Step 2 of 2: orotidine-5'-phosphate decarboxylase (EC 4.1.1.23). Genes: pyrF (C8D93_11149, A0A318E7Z1)
  orotidine 5'-phosphate + H(+) = UMP + CO2 [RHEA:11596]
